# Protein processing in endoplasmic reticulum - Trichosporon asahii var. asahii
KEGG pathway tasa04141
Organism: Trichosporon asahii var. asahii (Eukaryotes > Fungi > Basidiomycetes > Tremellomycetes)
Genes are placed on KEGG's reference pathway by orthology. The organism may not use every step.
Class: Genetic Information Processing > Folding, sorting and degradation

The endoplasmic reticulum (ER) is a subcellular organelle where proteins are folded with the help of lumenal chaperones. Newly synthesized peptides enter the ER via the sec61 pore and are glycosylated. Correctly folded proteins are packaged into transport vesicles that shuttle them to the Golgi complex. Misfolded proteins are retained within the ER lumen in complex with molecular chaperones. Proteins that are terminally misfolded bind to BiP and are directed toward degradation through the proteasome in a process called ER-associated degradation (ERAD). Accumulation of misfolded proteins in the ER causes ER stress and activates a signaling pathway called the unfolded protein response (UPR). In certain severe situations, however, the protective mechanisms activated by the UPR are not sufficient to restore normal ER function and cells die by apoptosis.

## Interactions and regulation (reference wiring, genes placed by orthology)
  Key: -> activation, -| inhibition, => induced expression, =| repressed expression, --- binding, -+- dissociation, ..> indirect effect, -/- lost interaction, ... state change.
  A1Q1_06502 [SEC13]/A1Q1_04909 [SEC31] --- A1Q1_02616 [SEC23]/A1Q1_02717 [SEC24]/A1Q1_04332 [SEC24]; A1Q1_03543 [SAR1]
  A1Q1_02355 [PREB] -> A1Q1_03543 [SAR1]
  A1Q1_07619 [BCAP31] --- the complex of A1Q1_05888 [SSR1] + A1Q1_02607 [SEC61A]/A1Q1_05243 [SEC61G]
  A1Q1_02502 [UBXN1_4]/A1Q1_04337 [NSFL1C]/A1Q1_06748 [NSFL1C] --- A1Q1_08223 [VCP]
  A1Q1_03891 [NPLOC4] --- A1Q1_08223 [VCP]; A1Q1_00952 [UFD1]

## Genes
  A1Q1_02607: sec61p-like protein, Ssh1p [K10956]
  A1Q1_05243: SSS1-ER protein-translocase complex subunit [K07342]
  A1Q1_03997: hypothetical protein [K12275]
  A1Q1_06212: hypothetical protein [K09540]
  A1Q1_06964: oligosaccharyltransferase alpha subunit [K12666]
  A1Q1_00284: hypothetical protein [K12667]
  A1Q1_06960: dolichyl-diphosphooligosaccharide-protein glycotransferase [K12669]
  A1Q1_02107: hypothetical protein [K07151; EC 2.4.99.18]
  A1Q1_05592: hypothetical protein [K09486]
  A1Q1_02366: heat shock protein [K09490; EC 5.6.1.10]
  A1Q1_04630: endoplasmic reticulum protein [K09521]
  A1Q1_01362: co-chaperone [K09523]
  A1Q1_02334: chaperone regulator [K14002]
  A1Q1_01278: cation-transporting ATPase [K09487]
  A1Q1_06625: alpha glucosidase [K05546; EC 3.2.1.207]
  A1Q1_02339: endoplasmic reticulum protein [K08288]
  A1Q1_05238: ER-associated protein catabolism-related protein [K08054]
  A1Q1_07106: mannosyl-oligosaccharide 1,2-alpha-mannosidase [K01230; EC 3.2.1.113]
  A1Q1_06697: hypothetical protein [K23741; EC 3.2.1.209]
  A1Q1_03675: lectin [K10082]
  A1Q1_02355: membrane glycoprotein spo14 [K14003]
  A1Q1_03543: SAR small monomeric GTPase [K07953; EC 3.6.5.-]
  A1Q1_06502: vesicle budding-related protein [K14004]
  A1Q1_04909: protein transport protein SEC31 [K14005]
  A1Q1_02616: protein transport protein SEC23 [K14006]
  A1Q1_02717: ER to golgi family transport-related protein [K14007]
  A1Q1_04332: ER to golgi family transport-related protein [K14007]
  A1Q1_05386: UDP-glucose:glycoprotein glucosyltransferase [K11718; EC 2.4.1.-]
  A1Q1_03470: hypothetical protein [K10084]
  A1Q1_02254: hypothetical protein [K09580; EC 5.3.4.1]
  A1Q1_05611: disulfide-isomerase precursor [K09584; EC 5.3.4.1]
  A1Q1_06036: protein disulfide isomerase [K09584; EC 5.3.4.1]
  A1Q1_06117: hypothetical protein [K10088]
  A1Q1_05888: hypothetical protein [K13249]
  A1Q1_07619: endoplasmic reticulum protein [K14009]
  A1Q1_06872: derlin-like protein [K13989]
  A1Q1_02502: DNA-binding protein [K24348]
  A1Q1_04337: glycogen metabolism-related protein [K14012]
  A1Q1_06748: glycogen metabolism-related protein [K14012]
  A1Q1_08223: MMS2 protein [K13525]
  A1Q1_03891: ER-associated protein catabolism-related protein [K14015]
  A1Q1_00952: ubiquitin fusion-degradation 1-like protein [K14016]
  A1Q1_02068: heat shock protein [K03283]
  A1Q1_05051: heat shock protein 70 [K03283]
  A1Q1_07847: chaperone regulator [K09503]
  A1Q1_08305: chaperone regulator [K09503]
  A1Q1_04358: endoplasmic reticulum protein [K09518]
  A1Q1_00899: chaperone [K04079]
  A1Q1_02229: adenyl-nucleotide exchange factor [K09562]
  A1Q1_02859: Phospholipase A-2-activating protein [K14018]
  A1Q1_03199: hypothetical protein [K10839]
  A1Q1_05047: hypothetical protein [K04523]
  A1Q1_03933: hypothetical protein [K01456; EC 3.5.1.52]
  A1Q1_05656: ubiquitin chain assembly factor, Ufd2p [K10597; EC 2.3.2.27]
  A1Q1_02486: eukaryotic translation initiation factor 2 subunit alpha [K03237]
  A1Q1_01382: hypothetical protein [K07765; EC 3.4.24.85]
  A1Q1_04377: protein kinase/endoribonuclease [K08852; EC 2.7.11.1, 3.1.26.-]
  A1Q1_04350: hypothetical protein [K10661; EC 2.3.2.27]
  A1Q1_04601: ubiquitin conjugating enzyme [K10578; EC 2.3.2.23]
  A1Q1_01825: hypothetical protein [K04554; EC 2.3.2.23]
  A1Q1_01728: ubiquitin conjugating enzyme [K10575; EC 2.3.2.23]
  A1Q1_05552: hypothetical protein [K14022]
  A1Q1_03441: hypothetical protein [K10601; EC 2.3.2.27]
  A1Q1_02374: MMS2 protein [K14026]
  A1Q1_02534: ubiquitin-conjugating enzyme e2-16 kda [K06689; EC 2.3.2.23]
  A1Q1_03354: ubiquitin-protein ligase [K03347]
  A1Q1_01005: ubiquitin-protein ligase [K03094]

## Compounds on the reference map, across all species
Calcium cation; (Glc)3 (GlcNAc)2 (Man)9 (Asn)1; (Glc)1 (GlcNAc)2 (Man)9 (Asn)1; (GlcNAc)2 (Man)9 (Asn)1; (GlcNAc)2 (Man)5 (Asn)1; (GlcNAc)2 (Man)8 (Asn)1

## Related pathways
  N-Glycan biosynthesis; Proteasome; Protein export
